Organism: Marinibacterium profundimaris. Proteins placed by automatic annotation (unreviewed entries).

Sub-pathway: (S)-tetrahydrodipicolinate from L-aspartate
Step 1 of 4: aspartate kinase (EC 2.7.2.4). Genes: ATO3_20540 (A0A225NFD6)
  L-aspartate + ATP = 4-phospho-L-aspartate + ADP [RHEA:23776]
Step 2 of 4: aspartate-semialdehyde dehydrogenase (EC 1.2.1.11). Genes: asd (ATO3_07020, A0A225NNH7)
  L-aspartate 4-semialdehyde + phosphate + NADP(+) = 4-phospho-L-aspartate + NADPH + H(+) [RHEA:24284]
Step 3 of 4: 4-hydroxy-tetrahydrodipicolinate synthase (EC 4.3.3.7). Genes: dapA (ATO3_07725, A0A225NTB6)
  L-aspartate 4-semialdehyde + pyruvate = (2S,4S)-4-hydroxy-2,3,4,5-tetrahydrodipicolinate + H2O + H(+) [RHEA:34171]
Step 4 of 4: 4-hydroxy-tetrahydrodipicolinate reductase (EC 1.17.1.8). Genes: dapB (ATO3_07925, A0A225NNT5)
  (S)-2,3,4,5-tetrahydrodipicolinate + NAD(+) + H2O = (2S,4S)-4-hydroxy-2,3,4,5-tetrahydrodipicolinate + NADH + H(+) [RHEA:35323]
  (S)-2,3,4,5-tetrahydrodipicolinate + NADP(+) + H2O = (2S,4S)-4-hydroxy-2,3,4,5-tetrahydrodipicolinate + NADPH + H(+) [RHEA:35331]

Sub-pathway: LL-2,6-diaminopimelate from (S)-tetrahydrodipicolinate (succinylase route)
Step 1 of 3: 2,3,4,5-tetrahydropyridine-2,6-dicarboxylate N-succinyltransferase (EC 2.3.1.117). Genes: dapD (ATO3_07420, A0A225NNA0)
  (S)-2,3,4,5-tetrahydrodipicolinate + succinyl-CoA + H2O = (S)-2-succinylamino-6-oxoheptanedioate + CoA [RHEA:17325]
Step 3 of 3: succinyl-diaminopimelate desuccinylase (EC 3.5.1.18). Genes: dapE (ATO3_07400, A0A225NQ55)
  N-succinyl-(2S,6S)-2,6-diaminopimelate + H2O = (2S,6S)-2,6-diaminopimelate + succinate [RHEA:22608]

Sub-pathway: DL-2,6-diaminopimelate from LL-2,6-diaminopimelate
Step 1 of 1: diaminopimelate epimerase (EC 5.1.1.7). Genes: dapF (ATO3_27615, A0A225NAW5)
  (2S,6S)-2,6-diaminopimelate = meso-2,6-diaminopimelate [RHEA:15393]

Sub-pathway: L-lysine from DL-2,6-diaminopimelate
Step 1 of 1: diaminopimelate decarboxylase (EC 4.1.1.20). Genes: lysA (ATO3_11720, A0A225NHQ9)
  meso-2,6-diaminopimelate + H(+) = L-lysine + CO2 [RHEA:15101]

Pathway: L-lysine biosynthesis via DAP pathway (amino-acid biosynthesis) in Marinibacterium profundimaris.
